Chorismate biosynthesis in Exophiala oligosperma

Class: Metabolic intermediate biosynthesis. Proteins placed by automatic annotation (unreviewed entries).

Sub-pathway: chorismate from D-erythrose 4-phosphate and phosphoenolpyruvate
Step 1 of 7: 3-deoxy-7-phosphoheptulonate synthase (EC 2.5.1.54). Genes: PV06_05930 (A0A0D2AQZ4)
  D-erythrose 4-phosphate + phosphoenolpyruvate + H2O = 7-phospho-2-dehydro-3-deoxy-D-arabino-heptonate + phosphate [RHEA:14717]
Step 6 of 7: 3-phosphoshikimate 1-carboxyvinyltransferase (EC 2.5.1.19); 3-dehydroquinate synthase (EC 4.2.3.4); 3-dehydroquinate dehydratase (EC 4.2.1.10); shikimate dehydrogenase (NADP(+)) (EC 1.1.1.25); shikimate kinase (EC 2.7.1.71). Genes: PV06_10207 (A0A0D2AB50)
  3-phosphoshikimate + phosphoenolpyruvate = 5-O-(1-carboxyvinyl)-3-phosphoshikimate + phosphate [RHEA:21256]
  7-phospho-2-dehydro-3-deoxy-D-arabino-heptonate = 3-dehydroquinate + phosphate [RHEA:21968]
  3-dehydroquinate = 3-dehydroshikimate + H2O [RHEA:21096]
  shikimate + NADP(+) = 3-dehydroshikimate + NADPH + H(+) [RHEA:17737]
  shikimate + ATP = 3-phosphoshikimate + ADP + H(+) [RHEA:13121]
Step 7 of 7: chorismate synthase (EC 4.2.3.5). Genes: PV06_01948 (A0A0D2C8V1)
  5-O-(1-carboxyvinyl)-3-phosphoshikimate = chorismate + phosphate [RHEA:21020]
